A KEGG organism pathway
Organism: Sphingopyxis terrae subsp. terrae (Prokaryotes > Bacteria > Alphaproteobacteria > Sphingopyxis)
The steps and any description are KEGG's general ones. This genome's genes are matched to them by orthology.

## Reaction sequence 1
1. Triacylglycerol => 1,2-Diacyl-sn-glycerol. Triacylglycerol + H2O <=> 1,2-Diacyl-sn-glycerol + Fatty acid (R02250, EC 3.1.1.3). Catalysed by TAG lipase / steryl ester hydrolase / phospholipase A2 / LPA acyltransferase: AOA14_03475.
2. 1,2-Diacyl-sn-glycerol => 1-Acylglycerol. 1,2-Diacyl-sn-glycerol + H2O <=> 1-Acylglycerol + Fatty acid (R02687, EC 3.1.1.3). Catalysed by TAG lipase / steryl ester hydrolase / phospholipase A2 / LPA acyltransferase: AOA14_03475.
3. 1-Acylglycerol => Glycerol. 1-Acylglycerol + H2O <=> Glycerol + Fatty acid (R01351, EC 3.1.1.23). Catalysed by acylglycerol lipase: AOA14_03470.

## Further reactions
- sn-Glycerol 3-phosphate => 1-Acyl-sn-glycerol 3-phosphate. sn-Glycerol 3-phosphate + Acyl-CoA <=> 1-Acyl-sn-glycerol 3-phosphate + CoA (R00851, EC 2.3.1.15). Catalysed by glycerol-3-phosphate O-acyltransferase: AOA14_03485.
- 1-Acyl-sn-glycerol 3-phosphate => Phosphatidate. Phosphatidate + CoA <=> 1-Acyl-sn-glycerol 3-phosphate + Acyl-CoA (R02241, EC 2.3.1.51). Catalysed by 1-acyl-sn-glycerol-3-phosphate acyltransferase: AOA14_07545; TAG lipase / steryl ester hydrolase / phospholipase A2 / LPA acyltransferase: AOA14_03475.
- 1,2-Diacyl-sn-glycerol => Triacylglycerol. Triacylglycerol + CoA <=> 1,2-Diacyl-sn-glycerol + Acyl-CoA (R02251, EC 2.3.1.20). Catalysed by wax synthase / diacylglycerol O-acyltransferase: AOA14_03480, AOA14_04865.
- Glycerol => sn-Glycerol 3-phosphate. ATP + Glycerol <=> ADP + sn-Glycerol 3-phosphate (R00847, EC 2.7.1.30). Catalysed by glycerol kinase: AOA14_02075.
- Acyl phosphate + sn-Glycerol 3-phosphate => 1-Acyl-sn-glycerol 3-phosphate. Acyl phosphate + sn-Glycerol 3-phosphate <=> 1-Acyl-sn-glycerol 3-phosphate + Orthophosphate (R12241, EC 2.3.1.275). Catalysed by acyl phosphate:glycerol-3-phosphate acyltransferase: AOA14_16635.
- 1,2-Diacyl-sn-glycerol => 1,2-Diacyl-3-alpha-D-glucosyl-sn-glycerol. UDP-glucose + 1,2-Diacyl-sn-glycerol <=> UDP + 1,2-Diacyl-3-alpha-D-glucosyl-sn-glycerol (R10850, EC 2.4.1.337). Catalysed by 1,2-diacylglycerol 3-alpha-glucosyltransferase/glucuronosyltransferase: AOA14_11855.
- D-Glyceraldehyde <=> D-Glycerate. D-Glyceraldehyde + NAD+ + H2O <=> D-Glycerate + NADH + H+ (R01752, EC 1.2.1.3). Catalysed by aldehyde dehydrogenase (NAD+): AOA14_02625, AOA14_18355, AOA14_18660.
- Acyl-[acyl-carrier protein] => Acyl phosphate. Acyl-[acyl-carrier protein] + Orthophosphate <=> Acyl phosphate + Acyl-carrier protein (R12240, EC 2.3.1.274). Catalysed by phosphate acyltransferase: AOA14_17585.

The pathway described above: Glycerolipid metabolism - Sphingopyxis terrae subsp. terrae
KEGG pathway ster00561
Class: Metabolism > Lipid metabolism

## Modules complete in this genome
- Acylglycerol degradation (M00098)
